D-alanine biosynthesis in Clostridium tyrobutyricum DIVETGP

Class: Amino-acid biosynthesis. Proteins placed by automatic annotation (unreviewed entries).

Sub-pathway: D-alanine from L-alanine
Step 1 of 1: alanine racemase (EC 5.1.1.1). Genes: CTDIVETGP_0985 (W6N4K0), CTDIVETGP_2788 (W6N7L1)
  L-alanine = D-alanine [RHEA:20249]
